Pathway: Lipoic acid metabolism - Streptomyces spectabilis
KEGG pathway sspb00785
Organism: Streptomyces spectabilis (Prokaryotes > Bacteria > Actinomycetota > Streptomyces)
Genes are placed on KEGG's reference pathway by orthology. The organism may not use every step.
Class: Metabolism > Metabolism of cofactors and vitamins

Pyruvate oxidation, pyruvate => acetyl-CoA (module M00307, complete in this genome):
1) Pyruvate + Thiamin diphosphate => 2-(alpha-Hydroxyethyl)thiamine diphosphate. Pyruvate + Thiamin diphosphate <=> 2-(alpha-Hydroxyethyl)thiamine diphosphate + CO2 (R00014, EC 1.2.4.1). Catalysed by pyruvate dehydrogenase E1 component: aceE (CP982_12745), aceE (CP982_13945).
2) 2-(alpha-Hydroxyethyl)thiamine diphosphate + Enzyme N6-(lipoyl)lysine <=> [Dihydrolipoyllysine-residue acetyltransferase] S-acetyldihydrolipoyllysine + Thiamin diphosphate (R03270, EC 1.2.4.1). Catalysed by pyruvate dehydrogenase E1 component: aceE.
3) [Dihydrolipoyllysine-residue acetyltransferase] S-acetyldihydrolipoyllysine => Acetyl-CoA + Enzyme N6-(dihydrolipoyl)lysine. Acetyl-CoA + Enzyme N6-(dihydrolipoyl)lysine <=> CoA + [Dihydrolipoyllysine-residue acetyltransferase] S-acetyldihydrolipoyllysine (R02569, EC 2.3.1.12). Catalysed by pyruvate dehydrogenase E2 component (dihydrolipoyllysine-residue acetyltransferase): sucB (CP982_12735).
  Alternative to steps 1-3: Pyruvate => Acetyl-CoA. Pyruvate + CoA + NAD+ <=> Acetyl-CoA + CO2 + NADH + H+ (R00209, EC 1.2.1.104). Catalysed by pyruvate dehydrogenase E1 component: aceE; dihydrolipoyl dehydrogenase: lpdA (CP982_06360), lpdA (CP982_12730); pyruvate dehydrogenase E2 component (dihydrolipoyllysine-residue acetyltransferase): sucB.
4) Enzyme N6-(dihydrolipoyl)lysine <=> Enzyme N6-(lipoyl)lysine. Enzyme N6-(dihydrolipoyl)lysine + NAD+ <=> Enzyme N6-(lipoyl)lysine + NADH + H+ (R07618, EC 1.8.1.4). Catalysed by dihydrolipoyl dehydrogenase: lpdA.

Lipoic acid biosynthesis, plants and bacteria, octanoyl-ACP => dihydrolipoyl-E2/H (module M00881, complete in this genome):
1) Octanoyl-[acp] => [Lipoyl-carrier protein E2]-N6-octanoyl-L-lysine. Octanoyl-[acp] + Lipoyl-carrier protein E2 <=> [Lipoyl-carrier protein E2]-N6-octanoyl-L-lysine + Acyl-carrier protein (R12427, EC 2.3.1.181). Catalysed by lipoyl(octanoyl) transferase: lipB (CP982_12790).
2) [Lipoyl-carrier protein E2]-N6-octanoyl-L-lysine => Enzyme N6-(dihydrolipoyl)lysine. [Lipoyl-carrier protein E2]-N6-octanoyl-L-lysine + [Fe-S] cluster scaffold protein carrying a [4Fe-4S]2+ cluster + 2 S-Adenosyl-L-methionine + 2 Reduced [2Fe-2S] ferredoxin + 8 H+ <=> Enzyme N6-(dihydrolipoyl)lysine + [Fe-S] cluster scaffold protein + 2 Hydrogen sulfide + 4 Fe2+ + 2 L-Methionine + 2 5'-Deoxyadenosine + 2 Oxidized [2Fe-2S] ferredoxin (R12423, EC 2.8.1.8). Catalysed by lipoyl synthase: lipA (CP982_12795).
3) From the substrate of step 1: Octanoyl-[acp] => [Glycine cleavage system H]-N6-octanoyl-L-lysine. Octanoyl-[acp] + Glycine cleavage system H <=> [Glycine cleavage system H]-N6-octanoyl-L-lysine + Acyl-carrier protein (R12428, EC 2.3.1.181). Catalysed by lipoyl(octanoyl) transferase: lipB.
4) [Glycine cleavage system H]-N6-octanoyl-L-lysine => Dihydrolipoylprotein. [Glycine cleavage system H]-N6-octanoyl-L-lysine + [Fe-S] cluster scaffold protein carrying a [4Fe-4S]2+ cluster + 2 S-Adenosyl-L-methionine + 2 Reduced [2Fe-2S] ferredoxin + 8 H+ <=> Dihydrolipoylprotein + [Fe-S] cluster scaffold protein + 2 Hydrogen sulfide + 4 Fe2+ + 2 L-Methionine + 2 5'-Deoxyadenosine + 2 Oxidized [2Fe-2S] ferredoxin (R12424, EC 2.8.1.8). Catalysed by lipoyl synthase: lipA.

Glycine cleavage system (module M00621, complete in this genome):
1) Glycine + Lipoylprotein <=> [Protein]-S8-aminomethyldihydrolipoyllysine + CO2 (R03425, EC 1.4.4.2). Catalysed by glycine cleavage system P protein (glycine dehydrogenase): gcvP (CP982_08110).
2) [Protein]-S8-aminomethyldihydrolipoyllysine + Tetrahydrofolate <=> Dihydrolipoylprotein + 5,10-Methylenetetrahydrofolate + Ammonia (R04125, EC 2.1.2.10). Catalysed by glycine cleavage system T protein (aminomethyltransferase): gcvT (CP982_29150).
3) Dihydrolipoylprotein <=> Lipoylprotein. Dihydrolipoylprotein + NAD+ <=> Lipoylprotein + NADH + H+ (R03815, EC 1.8.1.4). Catalysed by dihydrolipoyl dehydrogenase: lpdA.
4) From the substrate of step 2: Glycine + Tetrahydrofolate => Ammonia + 5,10-Methylenetetrahydrofolate. Glycine + Tetrahydrofolate + NAD+ <=> 5,10-Methylenetetrahydrofolate + Ammonia + CO2 + NADH + H+ (R01221, EC 1.4.1.27). Catalysed by glycine cleavage system P protein (glycine dehydrogenase): gcvP; dihydrolipoyl dehydrogenase: lpdA; glycine cleavage system T protein (aminomethyltransferase): gcvT; glycine cleavage system H protein: gcvH (CP982_29145).

Further reactions:
  Links Enzyme N6-(dihydrolipoyl)lysine + 2-Methylpropanoyl-CoA and [Dihydrolipoyllysine-residue (2-methylpropanoyl)transferase] S-(2-methylpropanoyl)dihydrolipoyllysine. 2-Methylpropanoyl-CoA + Enzyme N6-(dihydrolipoyl)lysine <=> CoA + [Dihydrolipoyllysine-residue (2-methylpropanoyl)transferase] S-(2-methylpropanoyl)dihydrolipoyllysine (R02662, EC 2.3.1.168). Catalysed by 2-oxoisovalerate dehydrogenase E2 component (dihydrolipoyl transacylase): CP982_22065, CP982_22140.
  Links Enzyme N6-(dihydrolipoyl)lysine + (S)-2-Methylbutanoyl-CoA and [Dihydrolipoyllysine-residue (2-methylpropanoyl)transferase] S-(2-methylbutanoyl)dihydrolipoyllysine. (S)-2-Methylbutanoyl-CoA + Enzyme N6-(dihydrolipoyl)lysine <=> CoA + [Dihydrolipoyllysine-residue (2-methylpropanoyl)transferase] S-(2-methylbutanoyl)dihydrolipoyllysine (R03174, EC 2.3.1.168). Catalysed by 2-oxoisovalerate dehydrogenase E2 component (dihydrolipoyl transacylase): CP982_22065, CP982_22140.
  Links Enzyme N6-(dihydrolipoyl)lysine + 3-Methylbutanoyl-CoA and [Dihydrolipoyllysine-residue (2-methylpropanoyl)transferase] S-(3-methylbutanoyl)dihydrolipoyllysine. 3-Methylbutanoyl-CoA + Enzyme N6-(dihydrolipoyl)lysine <=> CoA + [Dihydrolipoyllysine-residue (2-methylpropanoyl)transferase] S-(3-methylbutanoyl)dihydrolipoyllysine (R04097, EC 2.3.1.168). Catalysed by 2-oxoisovalerate dehydrogenase E2 component (dihydrolipoyl transacylase): CP982_22065, CP982_22140.
  2-Oxoglutarate + Thiamin diphosphate => 3-Carboxy-1-hydroxypropyl-ThPP. 2-Oxoglutarate + Thiamin diphosphate <=> 3-Carboxy-1-hydroxypropyl-ThPP + CO2 (R00621, EC 1.2.4.2). Catalysed by multifunctional 2-oxoglutarate metabolism enzyme: CP982_28025.
  3-Carboxy-1-hydroxypropyl-ThPP + Enzyme N6-(lipoyl)lysine <=> [Dihydrolipoyllysine-residue succinyltransferase] S-succinyldihydrolipoyllysine + Thiamin diphosphate (R03316, EC 1.2.4.2). Catalysed by multifunctional 2-oxoglutarate metabolism enzyme: CP982_28025.
  Links Thiamin diphosphate + 3-Methyl-2-oxobutanoic acid and 2-Methyl-1-hydroxypropyl-ThPP. 3-Methyl-2-oxobutanoic acid + Thiamin diphosphate <=> 2-Methyl-1-hydroxypropyl-ThPP + CO2 (R07599, EC 1.2.4.4). Catalysed by 2-oxoisovalerate dehydrogenase E1 component subunit alpha: pdhA (CP982_22055), pdhA (CP982_22130); 2-oxoisovalerate dehydrogenase E1 component subunit beta: CP982_22060, CP982_22135.
  Links 2-Methyl-1-hydroxypropyl-ThPP + Enzyme N6-(lipoyl)lysine and Thiamin diphosphate + [Dihydrolipoyllysine-residue (2-methylpropanoyl)transferase] S-(2-methylpropanoyl)dihydrolipoyllysine. 2-Methyl-1-hydroxypropyl-ThPP + Enzyme N6-(lipoyl)lysine <=> [Dihydrolipoyllysine-residue (2-methylpropanoyl)transferase] S-(2-methylpropanoyl)dihydrolipoyllysine + Thiamin diphosphate (R07600, EC 1.2.4.4). Catalysed by 2-oxoisovalerate dehydrogenase E1 component subunit alpha: pdhA; 2-oxoisovalerate dehydrogenase E1 component subunit beta: CP982_22060, CP982_22135.
  Links Thiamin diphosphate + 4-Methyl-2-oxopentanoate and 3-Methyl-1-hydroxybutyl-ThPP. 4-Methyl-2-oxopentanoate + Thiamin diphosphate <=> 3-Methyl-1-hydroxybutyl-ThPP + CO2 (R07601, EC 1.2.4.4). Catalysed by 2-oxoisovalerate dehydrogenase E1 component subunit alpha: pdhA; 2-oxoisovalerate dehydrogenase E1 component subunit beta: CP982_22060, CP982_22135.
  Links 3-Methyl-1-hydroxybutyl-ThPP + Enzyme N6-(lipoyl)lysine and Thiamin diphosphate + [Dihydrolipoyllysine-residue (2-methylpropanoyl)transferase] S-(3-methylbutanoyl)dihydrolipoyllysine. 3-Methyl-1-hydroxybutyl-ThPP + Enzyme N6-(lipoyl)lysine <=> [Dihydrolipoyllysine-residue (2-methylpropanoyl)transferase] S-(3-methylbutanoyl)dihydrolipoyllysine + Thiamin diphosphate (R07602, EC 1.2.4.4). Catalysed by 2-oxoisovalerate dehydrogenase E1 component subunit alpha: pdhA; 2-oxoisovalerate dehydrogenase E1 component subunit beta: CP982_22060, CP982_22135.
  Links Thiamin diphosphate + (S)-3-Methyl-2-oxopentanoic acid and 2-Methyl-1-hydroxybutyl-ThPP. (S)-3-Methyl-2-oxopentanoic acid + Thiamin diphosphate <=> 2-Methyl-1-hydroxybutyl-ThPP + CO2 (R07603, EC 1.2.4.4). Catalysed by 2-oxoisovalerate dehydrogenase E1 component subunit alpha: pdhA; 2-oxoisovalerate dehydrogenase E1 component subunit beta: CP982_22060, CP982_22135.
  Links 2-Methyl-1-hydroxybutyl-ThPP + Enzyme N6-(lipoyl)lysine and Thiamin diphosphate + [Dihydrolipoyllysine-residue (2-methylpropanoyl)transferase] S-(2-methylbutanoyl)dihydrolipoyllysine. 2-Methyl-1-hydroxybutyl-ThPP + Enzyme N6-(lipoyl)lysine <=> [Dihydrolipoyllysine-residue (2-methylpropanoyl)transferase] S-(2-methylbutanoyl)dihydrolipoyllysine + Thiamin diphosphate (R07604, EC 1.2.4.4). Catalysed by 2-oxoisovalerate dehydrogenase E1 component subunit alpha: pdhA; 2-oxoisovalerate dehydrogenase E1 component subunit beta: CP982_22060, CP982_22135.
  [Dihydrolipoyllysine-residue succinyltransferase] S-succinyldihydrolipoyllysine => Succinyl-CoA + Enzyme N6-(dihydrolipoyl)lysine. Succinyl-CoA + Enzyme N6-(dihydrolipoyl)lysine <=> CoA + [Dihydrolipoyllysine-residue succinyltransferase] S-succinyldihydrolipoyllysine (R02570, EC 2.3.1.61). Catalysed by multifunctional 2-oxoglutarate metabolism enzyme: CP982_28025.
  (R)-Lipoate => Lipoyl-AMP. ATP + (R)-Lipoate <=> Diphosphate + Lipoyl-AMP (R07770, EC 6.3.1.20). Catalysed by lipoate---protein ligase: CP982_32925.
  Octanoic acid => [Lipoyl-carrier protein E2]-N6-octanoyl-L-lysine. ATP + Octanoic acid + Lipoyl-carrier protein E2 <=> [Lipoyl-carrier protein E2]-N6-octanoyl-L-lysine + AMP + Diphosphate (R12429, EC 6.3.1.20). Catalysed by lipoate---protein ligase: CP982_32925.
  (R)-Lipoate => Lipoylprotein. ATP + (R)-Lipoate + Glycine cleavage system H <=> Lipoylprotein + AMP + Diphosphate (R12433, EC 6.3.1.20). Catalysed by lipoate---protein ligase: CP982_32925.
  Dihydrolipoate => Dihydrolipoyl-AMP. ATP + Dihydrolipoate <=> Dihydrolipoyl-AMP + Diphosphate (R12434). Catalysed by lipoate---protein ligase: CP982_32925.
  (R)-Lipoate => Enzyme N6-(lipoyl)lysine. ATP + (R)-Lipoate + Lipoyl-carrier protein E2 <=> Enzyme N6-(lipoyl)lysine + AMP + Diphosphate (R12449, EC 6.3.1.20). Catalysed by lipoate---protein ligase: CP982_32925.

Modules complete in this genome:
  Glycine cleavage system (M00621)
  Pyruvate oxidation, pyruvate => acetyl-CoA (M00307)
  Lipoic acid biosynthesis, plants and bacteria, octanoyl-ACP => dihydrolipoyl-E2/H (M00881)
